Organism: Brassica rapa
Source: MapMan bin assignment (PLAZA 5.0)

Genes assigned to this bin (3):
- BraA08t33643Z
- BraA01t00384Z
- BraA03t15369Z

MapMan bin: Cytoskeleton organisation > microfilament network > actin organisation > regulator protein (CAP1)
Identifier: 20.2.3.2
Parent bin: Cytoskeleton organisation > microfilament network > actin organisation
